# Coenzyme metabolism > prenylquinone biosynthesis > ubiquinone biosynthesis > C-methyltransferase (COQ5)

Organism: Spirodela polyrhiza
Source: MapMan bin assignment (PLAZA 5.0)

Genes assigned to this bin (2):
- Spipo6G0007300
- Spipo6G0006500

Identifier: 7.8.3.3
Parent bin: Coenzyme metabolism > prenylquinone biosynthesis > ubiquinone biosynthesis
